1-deoxy-D-xylulose 5-phosphate biosynthesis in Thalassoglobus neptunius

Class: Metabolic intermediate biosynthesis. Proteins placed by automatic annotation (unreviewed entries).

Sub-pathway: 1-deoxy-D-xylulose 5-phosphate from D-glyceraldehyde 3-phosphate and pyruvate
Step 1 of 1: 1-deoxy-D-xylulose-5-phosphate synthase (EC 2.2.1.7). Genes: dxs (KOR42_14090, A0A5C5X552)
  D-glyceraldehyde 3-phosphate + pyruvate + H(+) = 1-deoxy-D-xylulose 5-phosphate + CO2 [RHEA:12605]
